# Styrene degradation - Xylanimonas allomyrinae
KEGG pathway xyl00643
Organism: Xylanimonas allomyrinae (Prokaryotes > Bacteria > Actinomycetota > Xylanimonas)
Derived from the reference map by orthology, which does not show that the pathway is active here.
Only part of this genome's gene assignments is listed here.
Class: Metabolism > Xenobiotics biodegradation and metabolism

[Reactions]
Acrylamide => Acrylic acid. Acrylic acid + Ammonia <=> Acrylamide + H2O (R05551, EC 3.5.1.4). Catalysed by amidase: ET495_11605.
3-Vinylcatechol => 2-Hydroxy-6-oxoocta-2,4,7-trienoate. 3-Vinylcatechol + Oxygen <=> 2-Hydroxy-6-oxoocta-2,4,7-trienoate (R05404, EC 1.13.11.2). Catalysed by catechol 2,3-dioxygenase: ET495_01780; catechol 2,3-dioxygenase: ET495_03530.
2-Phenylacetamide => Phenylacetic acid. 2-Phenylacetamide + H2O <=> Phenylacetic acid + Ammonia (R02540, EC 3.5.1.4). Catalysed by amidase: ET495_11605.
